Protein lipoylation via endogenous pathway in Suttonella indologenes

Class: Protein modification. Proteins placed by automatic annotation (unreviewed entries).

Sub-pathway: protein N(6)-(lipoyl)lysine from octanoyl-[acyl-carrier-protein]
Step 1 of 2: lipoyl(octanoyl) transferase (EC 2.3.1.181). Genes: lipB (NCTC10717_01273, A0A380MWM5)
  octanoyl-[ACP] + L-lysyl-[protein] = N(6)-octanoyl-L-lysyl-[protein] + holo-[ACP] + H(+) [RHEA:17665]
Step 2 of 2: lipoyl synthase (EC 2.8.1.8). Genes: lipA (NCTC10717_00355, A0A380MIM9)
  [[Fe-S] cluster scaffold protein carrying a second [4Fe-4S](2+) cluster] + N(6)-octanoyl-L-lysyl-[protein] + 2 oxidized [2Fe-2S]-[ferredoxin] + 2 S-adenosyl-L-methionine + 4 H(+) = [[Fe-S] cluster scaffold protein] + N(6)-[(R)-dihydrolipoyl]-L-lysyl-[protein] + 4 Fe(3+) + 2 hydrogen sulfide + 2 5'-deoxyadenosine + 2 L-methionine + 2 reduced [2Fe-2S]-[ferredoxin] [RHEA:16585]
